Lipoprotein biosynthesis (N-acyl transfer) in Prauserella shujinwangii

Class: Protein modification. Proteins placed by automatic annotation (unreviewed entries).

Member: apolipoprotein N-acyltransferase (EC 2.3.1.269). Genes: lnt (B0I33_110138, A0A2T0LP65)
  N-terminal S-1,2-diacyl-sn-glyceryl-L-cysteinyl-[lipoprotein] + a glycerophospholipid = N-acyl-S-1,2-diacyl-sn-glyceryl-L-cysteinyl-[lipoprotein] + a 2-acyl-sn-glycero-3-phospholipid + H(+) [RHEA:48228]
